Organism: Ectothiorhodospira haloalkaliphila. Proteins placed by automatic annotation (unreviewed entries).

Sub-pathway: (S)-lactate from pyruvate
Step 1 of 1: L-lactate dehydrogenase (EC 1.1.1.27). Genes: ldh (M911_09620, W8KJL4)
  (S)-lactate + NAD(+) = pyruvate + NADH + H(+) [RHEA:23444]

Pathway: pyruvate fermentation to lactate (fermentation) in Ectothiorhodospira haloalkaliphila.
